S-adenosylmethioninamine biosynthesis in Trichoderma citrinoviride

Class: Amine and polyamine biosynthesis. Proteins placed by automatic annotation (unreviewed entries).

Other members. Genes: BBK36DRAFT_1131059 (A0A2T4AXD3)
